# Solute transport > carrier-mediated transport > MOP superfamily > MATE family > metabolite transporter (DTX-type)

Organism: Arabidopsis thaliana
Source: MapMan bin assignment (Mercator4 X4, Ensembl Plants 39)

Genes assigned to this bin (47):
ADS1 ALF5 AT1G11670 AT1G15150 AT1G15160 AT1G15170 AT1G15180 AT1G23300 AT1G33080 AT1G33090 AT1G33100 AT1G33110 AT1G47530 AT1G61890 AT1G64820 AT1G66760 AT1G66780 AT1G71140 AT1G71870 AT1G73700 AT2G04050 AT2G04066 AT2G04070 AT2G04080 AT2G04090
AT2G04100 AT2G34360 AT2G38510 AT3G03620 AT3G23550 AT3G26590 AT4G21903 AT4G21910 AT4G22790 AT5G10420 AT5G17700 AT5G19700 AT5G38030 AT5G44050 AT5G49130 AT5G52050 AT5G52450 AT5G65380 DTX1 DTX35 RSH2 TT12

Identifier: 24.2.4.1.1
Parent bin: Solute transport > carrier-mediated transport > MOP superfamily > MATE family
